Glycosphingolipid biosynthesis - globo and isoglobo series - Podospora pseudocomata
KEGG pathway ppsd00603
Organism: Podospora pseudocomata (Eukaryotes > Fungi > Ascomycetes > Sordariomycetes)
Genes are placed on KEGG's reference pathway by orthology. The organism may not use every step.
Class: Metabolism > Glycan biosynthesis and metabolism

Reactions
Globotriaosylceramide => Lactosylceramide. H2O + Globotriaosylceramide <=> D-Galactose + Lactosylceramide (R05961, EC 3.2.1.22). Catalysed by alpha-galactosidase: QC762_506680 (87910996), QC762_607390 (87912335).
Globoside => Globotriaosylceramide. H2O + Globoside <=> N-Acetyl-D-galactosamine + Globotriaosylceramide (R05963, EC 3.2.1.52). Catalysed by hexosaminidase: NAG1_1 (87905281).
